One subsystem of Path2Models BMID000000142508, a genome-scale metabolic model of Candida orthopsilosis (strain 90-125): 2 reactions and 1 gene.
The model assigns no subsystems; reactions are grouped by the KEGG pathway of their KEGG reaction, so a group may be only a fragment of its pathway. Arrows are two-way because the pipeline did not curate directions.

reaction | equation | compartment | EC | gene rule | PMID
4-carboxymethylenebut-2-en-4-olide lactonohydrolase | H2O + 2,5-dichloro-trans-dienelactone <=> H(+) + 2,5-dichloro-4-oxohex-2-enedioate(2-) | intracellular | 3.1.1.45 | CORT_0B09520 | -
R05511 | H2O + cis-2-chloro-4-carboxylatomethylenebut-2-en-1,4-olide <=> H(+) + 2-chloromaleylacetate | intracellular | 3.1.1.45 | CORT_0B09520 | -

Subsystem: Chlorocyclohexane and chlorobenzene degradation